2-dehydro-3-deoxy-D-gluconate degradation in Xenorhabdus ishibashii

Class: Carbohydrate acid metabolism. Proteins placed by automatic annotation (unreviewed entries).

Sub-pathway: D-glyceraldehyde 3-phosphate and pyruvate from 2-dehydro-3-deoxy-D-gluconate
Step 2 of 2: 2-dehydro-3-deoxy-phosphogluconate aldolase (EC 4.1.2.14); 2-dehydro-3-deoxy-phosphogluconate/2-dehydro-3-deoxy-6-phosphogalactonate aldolase (EC 4.1.2.55). Genes: Xish_01251 (A0A2D0KFU6)
  2-dehydro-3-deoxy-6-phospho-D-gluconate = D-glyceraldehyde 3-phosphate + pyruvate [RHEA:17089]
